L-proline biosynthesis in Laccaria amethystina LaAM-08-1

Class: Amino-acid biosynthesis. Proteins placed by automatic annotation (unreviewed entries).

Sub-pathway: L-glutamate 5-semialdehyde from L-glutamate
Step 2 of 2: glutamate-5-semialdehyde dehydrogenase (EC 1.2.1.41). Genes: K443DRAFT_671979 (A0A0C9Y4P6)
  L-glutamate 5-semialdehyde + phosphate + NADP(+) = L-glutamyl 5-phosphate + NADPH + H(+) [RHEA:19541]

Sub-pathway: L-glutamate 5-semialdehyde from L-ornithine
Step 1 of 1: ornithine aminotransferase (EC 2.6.1.13). Genes: K443DRAFT_671563 (A0A0C9XXF6)
  a 2-oxocarboxylate + L-ornithine = L-glutamate 5-semialdehyde + an L-alpha-amino acid [RHEA:13877]

Sub-pathway: L-proline from L-glutamate 5-semialdehyde
Step 1 of 1: pyrroline-5-carboxylate reductase (EC 1.5.1.2). Genes: K443DRAFT_674176 (A0A0C9YEL6)
  L-proline + NADP(+) = (S)-1-pyrroline-5-carboxylate + NADPH + 2 H(+) [RHEA:14109]
